Organism: Helicobacter canis NCTC 12740. Proteins placed by automatic annotation (unreviewed entries).

Sub-pathway: L-glutamate from L-proline
Step 2 of 2: L-glutamate gamma-semialdehyde dehydrogenase (EC 1.2.1.88). Genes: HMPREF2087_00344 (V8CL03)
  L-glutamate 5-semialdehyde + NAD(+) + H2O = L-glutamate + NADH + 2 H(+) [RHEA:30235]

Pathway: L-proline degradation into L-glutamate (amino-acid degradation) in Helicobacter canis NCTC 12740.
